Alanine, aspartate and glutamate metabolism - Limibacterium fermenti
KEGG pathway lfg00250
Organism: Limibacterium fermenti (Prokaryotes > Bacteria > Bacteroidota > Limibacterium)
Projected from a reference pathway through KEGG orthologs, so not all of it need apply to this organism.
Only part of this genome's gene assignments is listed here.
Class: Metabolism > Amino acid metabolism

Reactions
* L-Glutamate <=> Ammonia + 2-Oxoglutarate. L-Glutamate + NADP+ + H2O <=> 2-Oxoglutarate + Ammonia + NADPH + H+ (R00248, EC 1.4.1.13). Catalysed by glutamate synthase (NADPH) large chain: gltB (ABNK31_15715).
* L-Glutamine + 2-Oxoglutarate => L-Glutamate. 2 L-Glutamate + NADP+ <=> L-Glutamine + 2-Oxoglutarate + NADPH + H+ (R00114, EC 1.4.1.13). Catalysed by glutamate synthase (NADPH) large chain: gltB.
* L-Glutamine => Ammonia + L-Glutamate. L-Glutamine + H2O <=> L-Glutamate + Ammonia (R00256, EC 6.3.5.5). Catalysed by carbamoyl-phosphate synthase large subunit: carB (ABNK31_06315); carbamoyl-phosphate synthase small subunit: carA (ABNK31_06310).
* L-Glutamine => Carbamoyl phosphate. 2 ATP + L-Glutamine + HCO3- + H2O <=> 2 ADP + Orthophosphate + L-Glutamate + Carbamoyl phosphate (R00575, EC 6.3.5.5). Catalysed by carbamoyl-phosphate synthase large subunit: carB; carbamoyl-phosphate synthase small subunit: carA.
* L-Glutamine => D-Glucosamine 6-phosphate. L-Glutamine + D-Fructose 6-phosphate <=> L-Glutamate + D-Glucosamine 6-phosphate (R00768, EC 2.6.1.16). Catalysed by glutamine---fructose-6-phosphate transaminase (isomerizing): glmS (ABNK31_08370).
* L-Aspartate => Oxaloacetate. L-Aspartate + H2O + Oxygen <=> Oxaloacetate + Ammonia + Hydrogen peroxide (R00357, EC 1.4.3.16). Catalysed by L-aspartate oxidase: nadB (ABNK31_17315).
* L-Aspartate => L-Asparagine. ATP + L-Aspartate + Ammonia <=> AMP + Diphosphate + L-Asparagine (R00483, EC 6.3.1.1). Catalysed by aspartate--ammonia ligase: asnA (ABNK31_08720).
* L-Aspartate => Fumarate. L-Aspartate <=> Fumarate + Ammonia (R00490, EC 4.3.1.1). Catalysed by aspartate ammonia-lyase: aspA (ABNK31_07305), aspA (ABNK31_09630).
* L-Aspartate <=> L-Asparagine. ATP + L-Aspartate + L-Glutamine + H2O <=> AMP + Diphosphate + L-Asparagine + L-Glutamate (R00578, EC 6.3.5.4). Catalysed by asparagine synthase (glutamine-hydrolysing): asnB (ABNK31_15725).
* N6-(1,2-Dicarboxyethyl)-AMP => Fumarate. N6-(1,2-Dicarboxyethyl)-AMP <=> Fumarate + AMP (R01083, EC 4.3.2.2). Catalysed by adenylosuccinate lyase: purB (ABNK31_06200).
* L-Aspartate => N-Carbamoyl-L-aspartate. Carbamoyl phosphate + L-Aspartate <=> Orthophosphate + N-Carbamoyl-L-aspartate (R01397, EC 2.1.3.2). Catalysed by aspartate carbamoyltransferase catalytic subunit: pyrB (ABNK31_09235); aspartate carbamoyltransferase regulatory subunit: pyrI (ABNK31_09230).
* L-Aspartate => N-(L-Arginino)succinate. ATP + L-Citrulline + L-Aspartate <=> AMP + Diphosphate + N-(L-Arginino)succinate (R01954, EC 6.3.4.5). Catalysed by argininosuccinate synthase: argG (ABNK31_13020).
* N-(L-Arginino)succinate => Fumarate. N-(L-Arginino)succinate <=> Fumarate + L-Arginine (R01086, EC 4.3.2.1). Catalysed by argininosuccinate lyase: argH (ABNK31_12980).
